(R)-pantothenate biosynthesis in Dictyobacter kobayashii

Class: Cofactor biosynthesis. Proteins placed by automatic annotation (unreviewed entries).

Sub-pathway: (R)-pantoate from 3-methyl-2-oxobutanoate
Step 1 of 2: 3-methyl-2-oxobutanoate hydroxymethyltransferase (EC 2.1.2.11). Genes: panB (KDK_40760, A0A402AMC5)
  (6R)-5,10-methylene-5,6,7,8-tetrahydrofolate + 3-methyl-2-oxobutanoate + H2O = 2-dehydropantoate + (6S)-5,6,7,8-tetrahydrofolate [RHEA:11824]

Sub-pathway: beta-alanine from L-aspartate
Step 1 of 1: aspartate 1-decarboxylase (EC 4.1.1.11). Genes: panD_1 (KDK_26940, A0A402AIL5), panD_2 (KDK_58970, A0A402ASN0)
  L-aspartate + H(+) = beta-alanine + CO2 [RHEA:19497]

Sub-pathway: (R)-pantothenate from (R)-pantoate and beta-alanine
Step 1 of 1: pantoate--beta-alanine ligase (AMP-forming) (EC 6.3.2.1). Genes: panC (KDK_40770, A0A402AMA8)
  (R)-pantoate + beta-alanine + ATP = (R)-pantothenate + AMP + diphosphate + H(+) [RHEA:10912]
